Pathway: Vancomycin resistance - Nitrosopumilus maritimus
KEGG pathway nmr01502
Organism: Nitrosopumilus maritimus (Prokaryotes > Archaea > Nitrososphaerota > Nitrosopumilus)
Derived from the reference map by orthology, which does not show that the pathway is active here.
Class: Human Diseases > Drug resistance: antimicrobial

## Genes
- Nmar_1008: D-alanine--D-alanine ligase [K01921; EC 6.3.2.4]
